Entner-Doudoroff pathway in Limnobacter SAORIC-580

Genome GCF_013004065.1 (Betaproteobacteria); 1 of 1 orthologous groups present.

- Eda, 2-keto-3-deoxy-6-phosphogluconate aldolase (COG0800; EC 4.1.2.14): HKT17_RS00360 (WP_171096952.1, 222 aa)
